L-alanine degradation via transaminase pathway in Hansenula ciferrii

Class: Amino-acid degradation. Proteins placed by automatic annotation (unreviewed entries).

Other members. Genes: BN7_3830 (K0KSH2)
